Organism: Perkinsus marinus ATCC 50983. Proteins placed by automatic annotation (unreviewed entries).

Sub-pathway: D-glucuronate from myo-inositol
Step 1 of 1: inositol oxygenase (EC 1.13.99.1). Genes: Pmar_PMAR001867 (C5LFX8), Pmar_PMAR011160 (C5LP59)
  myo-inositol + O2 = D-glucuronate + H2O + H(+) [RHEA:23696]

Pathway: myo-inositol degradation into D-glucuronate (polyol metabolism) in Perkinsus marinus ATCC 50983.
